Pyrimidine salvage in Candidate division SR1 bacterium RAAC1 SR1 1

Genome GCA_000503875.1 (Other_Bacteria); 3 of 11 orthologous groups present.

- DeoA, Thymidine phosphorylase (COG0213; EC 2.4.2.4): P148_SR1C00001G0223 (AHB41030.1, 503 aa)
  thymidine + phosphate = 2-deoxy-alpha-D-ribose 1-phosphate + thymine
- NrdB, Ribonucleotide reductase beta subunit (COG0208; EC 1.17.4.1): P148_SR1C00001G0825 (AHB41614.1, 342 aa)
  a 2'-deoxyribonucleoside 5'-diphosphate + [thioredoxin]-disulfide + H2O = a ribonucleoside 5'-diphosphate + [thioredoxin]-dithiol
- NrdA, Ribonucleotide reductase alpha subunit (COG0209; EC 1.17.4.1): P148_SR1C00001G0821 (AHB41610.1, 757 aa)
  a 2'-deoxyribonucleoside 5'-diphosphate + [thioredoxin]-disulfide + H2O = a ribonucleoside 5'-diphosphate + [thioredoxin]-dithiol
Not found in this genome: Cdd (COG0295), SsnA (COG0402), Upp (COG0035), PyrR (COG2065), Udk (COG0572), Tdk (COG1435), Udp (COG2820), URH1 (COG1957)
